MapMan bin: RNA processing > organelle machinery > RNA modification > C-to-U RNA editing > PPR-type RNA editing factor activities > RNA editing factor (AEF1)
Species: Tripterygium wilfordii
Database: MapMan bin assignment (PLAZA 5.0)
Identifier: 16.11.3.3.4.43
Parent bin: RNA processing > organelle machinery > RNA modification > C-to-U RNA editing > PPR-type RNA editing factor activities

Genes assigned to this bin (1):
- TWI60G1389
